# Lipid metabolism > lipid degradation > triacylglycerol lipase activities > diacyl-/triacylglycerol lipase activities

Organism: Secale cereale
Source: MapMan bin assignment (PLAZA 5.0)

Lipid metabolism > lipid degradation > triacylglycerol lipase activities > diacyl-/triacylglycerol lipase activities > lipase (Patatin/SDP) (2):
GWHGASIY016040, GWHGASIY029376

Lipid metabolism > lipid degradation > triacylglycerol lipase activities > diacyl-/triacylglycerol lipase activities > lipase (LIP) (6):
- GWHGASIY008513
- GWHGASIY020048
- GWHGASIY025628
- GWHGASIY040325
- GWHGASIY040328
- GWHGASIY040568

Lipid metabolism > lipid degradation > triacylglycerol lipase activities > diacyl-/triacylglycerol lipase activities > lipase (OBL) (8):
- GWHGASIY001244
- GWHGASIY001241
- GWHGASIY001257
- GWHGASIY013472
- GWHGASIY002600
- GWHGASIY021084
- GWHGASIY013471
- GWHGASIY033489

Lipid metabolism > lipid degradation > triacylglycerol lipase activities > diacyl-/triacylglycerol lipase activities > lipase (ATGL) (1):
GWHGASIY009735

Identifier: 5.7.1.2
Parent bin: Lipid metabolism > lipid degradation > triacylglycerol lipase activities
Child terms with annotated genes: Lipid metabolism > lipid degradation > triacylglycerol lipase activities > diacyl-/triacylglycerol lipase activities > lipase (Patatin/SDP) (2); Lipid metabolism > lipid degradation > triacylglycerol lipase activities > diacyl-/triacylglycerol lipase activities > lipase (LIP) (6); Lipid metabolism > lipid degradation > triacylglycerol lipase activities > diacyl-/triacylglycerol lipase activities > lipase (OBL) (8); Lipid metabolism > lipid degradation > triacylglycerol lipase activities > diacyl-/triacylglycerol lipase activities > lipase (ATGL) (1)
